Transport, Outer Membrane Porin in Chloroflexus aggregans DSM 9485
Subsystem of EMBL GEMs Chloroflexus aggregans DSM 9485, a genome-scale metabolic model of Chloroflexus aggregans DSM 9485. It holds 33 reactions and 1 gene.
The model file names no subsystems; reactions are grouped by the subsystem or pathway that their identifiers have in BiGG, VMH, KEGG or MetaCyc, so a group may be only a fragment of its pathway.

1. GlcNAc-anhMurNAc transport via diffusion (extracellular to periplasm)
   N-Acetyl-D-glucosamine(anhydrous)N-Acetylmuramic acid [extracellular space] <-> N-Acetyl-D-glucosamine(anhydrous)N-Acetylmuramic acid [periplasm]

2. L-arginine transport via diffusion (extracellular to periplasm)
   L-Arginine [extracellular space] <-> L-Arginine [periplasm]

3. L-aspartate transport via diffusion (extracellular to periplasm)
   L-Aspartate [extracellular space] <-> L-Aspartate [periplasm]

4. Cadmium (Cd+2) transport via diffusion (extracellular to periplasm)
   Cadmium [extracellular space] <-> Cadmium [periplasm]

5. L-Cysteinylglycine transport via diffusion (extracellular to periplasm)
   Cys-Gly [extracellular space] <-> Cys-Gly [periplasm]

6. Chloride (Cl-1) transport via diffusion (extracellular to periplasm)
   Chloride [extracellular space] <-> Chloride [periplasm]

7. Cobalt (Co+2) transport via diffusion (extracellular to periplasm)
   Co2+ [extracellular space] <-> Co2+ [periplasm]

8. Copper (Cu+2) transport via diffusion (extracellular to periplasm)
   Cu2+ [extracellular space] <-> Cu2+ [periplasm]

9. D-arabinose transport via diffusion (extracellular to periplasm)
   D Arabinose [extracellular space] <-> D Arabinose [periplasm]
   Genes: WP_015942247.1

10. Decanoate transport via diffusion (extracellular to periplasm)
   Decanoate (n-C10:0) [extracellular space] <-> Decanoate (n-C10:0) [periplasm]

11. D-fructose transport via diffusion (extracellular to periplasm)
   D-Fructose [extracellular space] <-> D-Fructose [periplasm]

12. D-galactose transport via diffusion (extracellular to periplasm)
   D-Galactose [extracellular space] <-> D-Galactose [periplasm]

13. L-glutamate transport via diffusion (extracellular to periplasm)
   L-Glutamate [extracellular space] <-> L-Glutamate [periplasm]

14. H2O transport via diffusion (extracellular to periplasm)
   H2O [extracellular space] <-> H2O [periplasm]
   Genes: none (spontaneous)

15. Mercury (Hg+2) transport via diffusion (extracellular to periplasm)
   Hg2+ [extracellular space] <-> Hg2+ [periplasm]

16. L-histidine transport via diffusion (extracellular to periplasm)
   L-Histidine [extracellular space] <-> L-Histidine [periplasm]

17. L-isoleucine transport via diffusion (extracellular to periplasm)
   L-Isoleucine [extracellular space] <-> L-Isoleucine [periplasm]

18. L-leucine transport via diffusion (extracellular to periplasm)
   L-Leucine [extracellular space] <-> L-Leucine [periplasm]

19. Ammonia transport via diffusion (extracellular to periplasm)
   Ammonium [extracellular space] <-> Ammonium [periplasm]
   Genes: none (spontaneous)

20. Nitrite transport via diffusion (extracellular to periplasm)
   Nitrite [extracellular space] <-> Nitrite [periplasm]

21. Nitrate transport via diffusion (extracellular to periplasm)
   Nitrate [extracellular space] <-> Nitrate [periplasm]

22. Octanoate transport via diffusion (extracellular to periplasm)
   Octanoate (n-C8:0) [extracellular space] <-> Octanoate (n-C8:0) [periplasm]

23. Propionate transport via diffusion
   Propionate (n-C3:0) [extracellular space] <-> Propionate (n-C3:0) [periplasm]

24. L-Prolinylglycine transport via diffusion (extracellular to periplasm)
   L-Prolinylglycine [extracellular space] <-> L-Prolinylglycine [periplasm]

25. L-proline transport via diffusion (extracellular to periplasm)
   L-Proline [extracellular space] <-> L-Proline [periplasm]

26. Putrescine transport via diffusion (extracellular to periplasm)
   Putrescine [extracellular space] <-> Putrescine [periplasm]

27. Raffinose transport transport via diffusion extracellular to periplasm
   Raffinose [extracellular space] <-> Raffinose [periplasm]
   Genes: WP_015942247.1

28. Ribose transport via diffusion (extracellular to periplasm)
   D-Ribose [extracellular space] <-> D-Ribose [periplasm]

29. Sulfate transport via diffusion (extracellular to periplasm)
   Sulfate [extracellular space] <-> Sulfate [periplasm]

30. Sucrose transport transport via diffusion (extracellular to periplasm)
   Sucrose [extracellular space] <-> Sucrose [periplasm]

31. D-tartrate transport via diffusion (extracellular to periplasm)
   D-tartrate [extracellular space] <-> D-tartrate [periplasm]

32. Taurine transport via diffusion (extracellular to periplasm)
   Taurine [extracellular space] <-> Taurine [periplasm]

33. L-valine transport via diffusion (extracellular to periplasm)
   L-Valine [extracellular space] <-> L-Valine [periplasm]